Organism: Chryseobacterium angstadtii. Proteins placed by automatic annotation (unreviewed entries).

Member: UDP-3-O-(3-hydroxymyristoyl)glucosamine N-acyltransferase (EC 2.3.1.191). Genes: lpxD (ACM46_06575, A0A0J7IHS1)
  a UDP-3-O-[(3R)-3-hydroxyacyl]-alpha-D-glucosamine + a (3R)-hydroxyacyl-[ACP] = a UDP-2-N,3-O-bis[(3R)-3-hydroxyacyl]-alpha-D-glucosamine + holo-[ACP] + H(+) [RHEA:53836]

Pathway: LPS lipid A biosynthesis (bacterial outer membrane biogenesis) in Chryseobacterium angstadtii.
